# Phenylalanine, tyrosine and tryptophan biosynthesis - Actomonas lomoniglobus
KEGG pathway slom00400
Organism: Actomonas lomoniglobus (Prokaryotes > Bacteria > Verrucomicrobiota > Actomonas)
Derived from the reference map by orthology, which does not show that the pathway is active here.
Class: Metabolism > Amino acid metabolism

## Tryptophan biosynthesis, chorismate => tryptophan (module M00023, complete in this genome)
1) Chorismate => Anthranilate. Chorismate + Ammonia <=> Anthranilate + Pyruvate + H2O (R00985, EC 4.1.3.27). Catalysed by anthranilate synthase component I: trpE (PXH66_07340); anthranilate synthase component II: PXH66_02220. Alternatively: Chorismate + L-Glutamine <=> Anthranilate + Pyruvate + L-Glutamate (R00986, EC 4.1.3.27). Catalysed by anthranilate synthase component I: trpE; anthranilate synthase component II: PXH66_02220.
2) Anthranilate <=> N-(5-Phospho-D-ribosyl)anthranilate. N-(5-Phospho-D-ribosyl)anthranilate + Diphosphate <=> Anthranilate + 5-Phospho-alpha-D-ribose 1-diphosphate (R01073, EC 2.4.2.18). Catalysed by anthranilate phosphoribosyltransferase: trpD (PXH66_09940).
3) N-(5-Phospho-D-ribosyl)anthranilate <=> 1-(2-Carboxyphenylamino)-1-deoxy-D-ribulose 5-phosphate (R03509, EC 5.3.1.24). Catalysed by phosphoribosylanthranilate isomerase: PXH66_08595.
4) 1-(2-Carboxyphenylamino)-1-deoxy-D-ribulose 5-phosphate <=> Indoleglycerol phosphate. 1-(2-Carboxyphenylamino)-1-deoxy-D-ribulose 5-phosphate <=> Indoleglycerol phosphate + CO2 + H2O (R03508, EC 4.1.1.48). Catalysed by indole-3-glycerol phosphate synthase: trpC (PXH66_07965).
5) Indoleglycerol phosphate <=> L-Tryptophan. L-Serine + Indoleglycerol phosphate <=> L-Tryptophan + D-Glyceraldehyde 3-phosphate + H2O (R02722, EC 4.2.1.20). Catalysed by tryptophan synthase alpha chain: trpA (PXH66_04580); tryptophan synthase beta chain: trpB (PXH66_05270).

## Shikimate pathway, phosphoenolpyruvate + erythrose-4P => chorismate (module M00022, partly present)
1) Phosphoenolpyruvate + D-Erythrose 4-phosphate => 2-Dehydro-3-deoxy-D-arabino-heptonate 7-phosphate. Phosphoenolpyruvate + D-Erythrose 4-phosphate + H2O <=> 2-Dehydro-3-deoxy-D-arabino-heptonate 7-phosphate + Orthophosphate (R01826, EC 2.5.1.54). Catalysed by 3-deoxy-7-phosphoheptulonate synthase: PXH66_01005, PXH66_19670; 3-deoxy-7-phosphoheptulonate synthase: PXH66_08040.
2) 2-Dehydro-3-deoxy-D-arabino-heptonate 7-phosphate => 3-Dehydroquinate. 2-Dehydro-3-deoxy-D-arabino-heptonate 7-phosphate <=> 3-Dehydroquinate + Orthophosphate (R03083, EC 4.2.3.4). Catalysed by 3-dehydroquinate synthase: aroB (PXH66_03005).
3) 3-Dehydroquinate <=> 3-Dehydroshikimate. 3-Dehydroquinate <=> 3-Dehydroshikimate + H2O (R03084, EC 4.2.1.10). Catalysed by 3-dehydroquinate dehydratase II: aroQ (PXH66_06315).
4) 3-Dehydroshikimate <=> Shikimate. Reaction R02413. No gene is listed for this step.
5) Shikimate => Shikimate 3-phosphate. ATP + Shikimate <=> ADP + Shikimate 3-phosphate (R02412, EC 2.7.1.71). Catalysed by shikimate kinase: PXH66_11265.
6) Shikimate 3-phosphate <=> 5-O-(1-Carboxyvinyl)-3-phosphoshikimate. Phosphoenolpyruvate + Shikimate 3-phosphate <=> Orthophosphate + 5-O-(1-Carboxyvinyl)-3-phosphoshikimate (R03460, EC 2.5.1.19). Catalysed by 3-phosphoshikimate 1-carboxyvinyltransferase: aroA (PXH66_13225).
7) 5-O-(1-Carboxyvinyl)-3-phosphoshikimate => Chorismate. 5-O-(1-Carboxyvinyl)-3-phosphoshikimate <=> Chorismate + Orthophosphate (R01714, EC 4.2.3.5). Catalysed by chorismate synthase: aroC (PXH66_02385).

## Further reactions
* Chorismate <=> Prephenate (R01715, EC 5.4.99.5). Catalysed by chorismate mutase / prephenate dehydratase: pheA (PXH66_09210).
* Prephenate => Phenylpyruvate. Prephenate <=> Phenylpyruvate + H2O + CO2 (R01373, EC 4.2.1.51). Catalysed by chorismate mutase / prephenate dehydratase: pheA.
* Phenylpyruvate <=> L-Phenylalanine. L-Phenylalanine + 2-Oxoglutarate <=> Phenylpyruvate + L-Glutamate (R00694, EC 2.6.1.1, 2.6.1.9). Catalysed by aspartate aminotransferase: PXH66_06230; histidinol-phosphate aminotransferase: hisC (PXH66_02135), hisC (PXH66_02765).
* 3-(4-Hydroxyphenyl)pyruvate <=> L-Tyrosine. L-Tyrosine + 2-Oxoglutarate <=> 3-(4-Hydroxyphenyl)pyruvate + L-Glutamate (R00734, EC 2.6.1.1, 2.6.1.9). Catalysed by aspartate aminotransferase: PXH66_06230; histidinol-phosphate aminotransferase: hisC.
* L-Arogenate => L-Phenylalanine. L-Arogenate <=> L-Phenylalanine + H2O + CO2 (R00691, EC 4.2.1.51). Catalysed by chorismate mutase / prephenate dehydratase: pheA.
* Shikimate <=> 3-Dehydroshikimate. Shikimate + PQQ <=> 3-Dehydroshikimate + PQQH2 (R02415, EC 1.1.5.8). Catalysed by quinate dehydrogenase (quinone): PXH66_07045, PXH66_10400.
* Chorismate => (4R,5R)-4,5-Dihydroxycyclohexa-1(6),2-diene-1-carboxylate. Chorismate + H2O <=> (4R,5R)-4,5-Dihydroxycyclohexa-1(6),2-diene-1-carboxylate + Pyruvate (R10583, EC 3.3.2.13). Catalysed by chorismatase: PXH66_19155.
* Indoleglycerol phosphate <=> Indole. Indoleglycerol phosphate <=> Indole + D-Glyceraldehyde 3-phosphate (R02340, EC 4.2.1.20). Catalysed by tryptophan synthase alpha chain: trpA; tryptophan synthase beta chain: trpB.
* Indole => L-Tryptophan. L-Serine + Indole <=> L-Tryptophan + H2O (R00674, EC 4.2.1.20). Catalysed by tryptophan synthase alpha chain: trpA; tryptophan synthase beta chain: trpB.
* Quinate <=> 3-Dehydroquinate. Quinate + PQQ <=> PQQH2 + 3-Dehydroquinate (R01873, EC 1.1.5.8). Catalysed by quinate dehydrogenase (quinone): PXH66_07045, PXH66_10400.

## Modules complete in this genome
* Tryptophan biosynthesis, chorismate => tryptophan (M00023)
